Organism: Quercus lobata
Source: MapMan bin assignment (PLAZA 5.0)

Genes assigned to this bin (5):
QL10p044765, QL10p045737, QL10p045743, QL10p046158, QL10p046885

MapMan bin: RNA processing > organelle machinery > post-transcriptional gene expression regulation > mitochondrial transcript stability factor (MTSF1)
Identifier: 16.11.5.7
Parent bin: RNA processing > organelle machinery > post-transcriptional gene expression regulation
